XMP biosynthesis via salvage pathway in Acinetobacter gerneri DSM 14967 = CIP 107464 = MTCC 9824

Class: Purine metabolism. Proteins placed by automatic annotation (unreviewed entries).

Sub-pathway: XMP from xanthine
Step 1 of 1: xanthine phosphoribosyltransferase (EC 2.4.2.22). Genes: xpt (F960_03897, N8Y4F2)
  XMP + diphosphate = xanthine + 5-phospho-alpha-D-ribose 1-diphosphate [RHEA:10800]
